Alkalimarinus sp. A2M4
======================

Carbohydrate-active enzymes of this genome, by CAZy family (locus or protein name [GenBank protein]).
Taxonomy ID: 2961619
Lineage: cellular organisms; Bacteria; Pseudomonadati; Pseudomonadota; Gammaproteobacteria; Alteromonadales; Alteromonadaceae; Alkalimarinus
Glycoside Hydrolases (GH) in 16 proteins; GlycosylTransferases (GT) in 35 proteins; Polysaccharide Lyases (PL) in 1 proteins; Carbohydrate Esterases (CE) in 2 proteins; Carbohydrate-Binding Modules (CBM) in 6 proteins

GH3
  NKI27_11720 (NagZ) [UZE94745.1]
GH13
  NKI27_05025 [UZE97113.1]
GH17+GT2
  NKI27_18240 [UZE95961.1]
GH23
  NKI27_02590 [UZE96659.1]
  NKI27_18595 [UZE96030.1]
  NKI27_07535 [UZE97584.1]
  NKI27_14740 [UZE95310.1]
  NKI27_12580 (MltF) [UZE94904.1]
  NKI27_00135 (MltF) [UZE96188.1]
GH23+CBM50+CBM50+CBM50
  NKI27_09140 [UZE97880.1]
GH73
  NKI27_08125 (FlgJ) [UZE97689.1]
GH103
  NKI27_15835 (MltB) [UZE95520.1]
GHnc
  NKI27_01205 [UZE97982.1]
  NKI27_14075 [UZE95184.1]
  NKI27_11425 (MltG) [UZE94692.1]
  NKI27_15830 [UZE95519.1]
GT2
  NKI27_13950 [UZE95163.1]
  NKI27_13765 [UZE95128.1]
  NKI27_09615 [UZE97969.1]
  NKI27_13775 [UZE95130.1]
  NKI27_09685 [UZE94366.1]
  NKI27_00785 [UZE97980.1]
  NKI27_13735 [UZE95122.1]
  NKI27_07330 [UZE97545.1]
  NKI27_09675 [UZE94364.1]
  NKI27_09665 [UZE94362.1]
GT2+GTnc
  NKI27_13760 [UZE95127.1]
GT4
  NKI27_17125 [UZE95762.1]
  NKI27_13705 [UZE95116.1]
  NKI27_13935 [UZE95160.1]
  NKI27_13685 [UZE95112.1]
  NKI27_17110 [UZE95759.1]
  NKI27_09605 [UZE97967.1]
  NKI27_09625 [UZE97971.1]
  NKI27_17130 [UZE95763.1]
GT19
  NKI27_13500 (LpxB) [UZE98048.1]
GT28
  NKI27_16040 (MurG) [UZE98070.1]
GT30
  NKI27_17095 (WaaA) [UZE95756.1]
GT41
  NKI27_07420 [UZE97563.1]
GT51
  NKI27_17730 (MrcB) [UZE95864.1]
  NKI27_16505 [UZE95642.1]
GT81
  NKI27_05020 [UZE97112.1]
GT119
  NKI27_15840 (RodA) [UZE95521.1]
  NKI27_16045 (FtsW) [UZE95560.1]
GT121
  NKI27_17100 [UZE95757.1]
  NKI27_09645 [UZE94358.1]
GT122
  NKI27_13710 [UZE95117.1]
GTnc
  NKI27_07960 [UZE97657.1]
  NKI27_09600 [UZE97966.1]
PL5
  NKI27_00745 [UZE96304.1]
CE11
  NKI27_15790 (LpxC) [UZE95511.1]
  NKI27_16010 (LpxC) [UZE95554.1]
CBM13
  NKI27_13385 [UZE95057.1]
CBM13+CBM13
  NKI27_14830 [UZE95328.1]
CBM50
  NKI27_04360 [UZE96991.1]
  NKI27_06350 [UZE97366.1]
  NKI27_19095 [UZE96127.1]